# ABC transporters - Taylorella equigenitalis 14/56
KEGG pathway teg02010
Organism: Taylorella equigenitalis 14/56 (Prokaryotes > Bacteria > Betaproteobacteria > Taylorella)
Derived from the reference map by orthology, which does not show that the pathway is active here.
Class: Environmental Information Processing > Membrane transport

[Interactions and regulation (reference wiring, genes placed by orthology)]
- Orthophosphate is linked to the complex of pstB + pstA + pstC + pstS (relation type not given).
- L-Lysine/L-Arginine/L-Ornithine is linked to the complex of KUK_1050 [argT] + KUK_1051 [hisQ] + KUK_1052 [hisM] + KUK_1053 [hisP] (relation type not given).
- L-Histidine is linked to the complex of KUK_1053 [hisP] + KUK_1051 [hisQ] + KUK_1052 [hisM] (relation type not given).
- Lipopolysaccharide is linked to the complex of KUK_0142 [wzt] + KUK_0143 [wzm] (relation type not given).
- Fe3+ is linked to the complex of KUK_1294 [afuC]/KUK_0242 [afuC] + KUK_1295 [afuB]/KUK_0243 [afuB] + KUK_1296 [afuA]/KUK_0244 [afuA] (relation type not given).
- L-Amino acid is linked to the complex of KUK_0723 [aapP] + KUK_0722 [aapM] + KUK_0721 [aapQ] + KUK_1174 [aapJ] (relation type not given).
- Lipoprotein is linked to the complex of LolD + lolC (relation type not given).
- Putrescine is linked to the complex of KUK_0997 [potI] + potG + potF + KUK_0998 [potH] (relation type not given).
- L-Arginine/L-Ornithine is linked to the complex of KUK_0968 [aotQ] + KUK_0969 [aotM] + KUK_0967 [aotJ] (relation type not given).
- Lipopolysaccharide is linked to the complex of KUK_1215 [lptB] + KUK_0272 [lptG] + KUK_0042 [lptF] (relation type not given).
- L-Valine/L-Leucine/L-Isoleucine is linked to the complex of KUK_0073 [livF]/KUK_0613 [livF] + livG/KUK_0074 [livG] + KUK_0611 [livM] + KUK_0075 [livH]/KUK_0610 [livH] + KUK_0076 [livK] group (KUK_0076 [livK], KUK_0077 [livK], KUK_0078 [livK], KUK_0608 [livK], KUK_0251 [livK]) (relation type not given).
- D-Methionine is linked to the complex of KUK_1019 [metN] + KUK_1020 [metI] + KUK_1013 [metQ]/KUK_1021 [metQ] (relation type not given).
- Oligopeptide is linked to the complex of oppF + oppD + oppC + oppB + oppA (relation type not given).
- Dipeptide/Heme/5-Aminolevulinate is linked to the complex of dppF + dppD + dppC + dppB + KUK_0124 [dppA] (relation type not given).
- Dipeptide is linked to the complex of KUK_0878 [dppD] + KUK_0877 [dppC] + dppB + KUK_0879 [dppE] (relation type not given).
- Glutathione is linked to the complex of KUK_0308 [gsiA] + KUK_0305 [gsiD] + KUK_0306 [gsiC] + KUK_0307 [gsiB] (relation type not given).
- Phospholipid is linked to the complex of KUK_0784 [mlaF] + KUK_0783 [mlaE] + KUK_0780 [mlaC] + vpsC (relation type not given).

[Genes]
- KUK_1296: extracellular solute-binding protein family 1 [K02012]
- KUK_0244: solute binding protein [K02012]
- KUK_1295: binding-protein-dependent transport systems inner membrane component [K02011]
- KUK_0243: ABC transporter membrane protein [K02011]
- KUK_1294: ABC transporter related [K02010; EC 7.2.2.7]
- KUK_0242: ABC transporter ATP-binding protein [K02010; EC 7.2.2.7]
- potF (KUK_1000): putrescine ABC transporter, substrate-binding protein [K11073]
- KUK_0997: putative inner membrane putrescine permease transport protein [K11074]
- KUK_0998: putative inner membrane putrescine permease transport protein [K11075]
- potG (KUK_0999): putrescine ABC transporter, ATP-binding protein [K11076; EC 7.6.2.16]
- KUK_0780: putative toluene resistance protein [K07323]
- vpsC (KUK_0782): Mce family protein, probably ABC transporter membrane protein [K02067]
- KUK_0783: putative ABC transporter membrane protein [K02066]
- KUK_0784: ABC transporter, ATP-binding protein [K02065]
- pstS (KUK_1385): phosphate ABC transporter, phosphate-binding periplasmic protein [K02040]
- pstC (KUK_1386): phosphate ABC transporter, permease protein [K02037]
- pstA (KUK_1387): phosphate ABC transporter, permease protein [K02038]
- pstB (KUK_1388): ATP-binding component of high-affinity phosphate-specific transport system [K02036; EC 7.3.2.1]
- KUK_1050: extracellular solute-binding protein [K10013]
- KUK_1052: ABC transporter permease protein [K10015]
- KUK_1051: ABC transporter, inner membrane subunit [K10016]
- KUK_1053: putative ABC transporter protein [K10017; EC 7.4.2.1]
- KUK_1174: periplasmic binding protein [K09969]
- KUK_0721: putative amino acid ABC transporter permease protein [K09970]
- KUK_0722: putative amino acid ABC transporter permease protein [K09971]
- KUK_0723: putative amino acid ABC transporter ATP-binding protein [K09972; EC 7.4.2.1]
- KUK_0967: putative solute binding protein [K10022]
- KUK_0969: putative amino acid ABC transporter, inner membrane protein [K10023]
- KUK_0968: putative polar amino acid ABC transporter, inner membrane subunit [K10024]
- KUK_0076: putative branched chain amino acid transporter, substrate binding protein [K01999]
- KUK_0077: ABC transporter substrate-binding protein [K01999]
- KUK_0078: ABC transporter substrate-binding protein [K01999]
- KUK_0608: extracellular ligand-binding receptor [K01999]
- KUK_0251: ligand binding protein of amino acid ABC transporter [K01999]
- KUK_0075: putative branched-chain amino acid transport system permease protein [K01997]
- KUK_0610: high-affinity branched-chain amino acid ABC transporter, permease protein [K01997]
- KUK_0074: putative branched-chain amino acid transport system protein [K01995]
- KUK_0611: high-affinity branched-chain amino acid ABC transporter, permease protein [K01998]
- livG (KUK_0612): high-affinity branched-chain amino acid transport, ATP-binding protein [K01995]
- KUK_0073: putative branched-chain amino acid ABC transporter, ATP-binding protein [K01996]
- KUK_0613: ABC transporter, ATP binding protein [K01996]
- KUK_1013: putative exported protein [K02073]
- KUK_1021: putative exported protein [K02073]
- KUK_1020: ABC transport system, permease [K02072]
- KUK_1019: ABC transporter ATP-binding protein [K02071]
- oppA (KUK_1321): oligopeptide transport system solute binding protein [K15580]
- oppA (KUK_0556): oligopeptide ABC transporter, oligopeptide-binding protein [K15580]
- oppB (KUK_1322): oligopeptide transport system permease protein [K15581]
- oppC (KUK_1323): oligopeptide transport system permease protein [K15582]
- oppD (KUK_1324): ABC transporter, ATP binding protein [K15583]
- oppF (KUK_1325): ABC transporter, ATP binding protein [K10823]
- KUK_0124: probable binding protein component of ABC dipeptide transporter [K12368]
- dppB (KUK_0122): dipeptide transport system permease protein [K12369]
- dppC (KUK_0121): dipeptide ABC transporter, permease protein [K12370]
- dppD (KUK_0120): ATP-binding component of dipeptide ABC transporter [K12371]
- dppF (KUK_0119): dipeptide transport system ATP-binding protein [K12372]
- KUK_0879: ABC transporter (solute-binding protein) [K16199]
- dppB (KUK_0876): ABC transporter premease [K16200]
- KUK_0877: ABC transporter permease [K16201]
- KUK_0878: ABC transporter ATP-binding protein [K16202]
- KUK_0307: putative binding-protein-dependent transport periplasmic protein [K13889]
- KUK_0306: putative binding-protein-dependent transport permease protein [K13890]
- KUK_0305: ABC transporter permease protein [K13891]
- KUK_0308: oligo/dipeptide ABC transporter ATP-binding protein [K13892]
- KUK_0143: Wzm family protein [K09690]
- KUK_0142: Wzt family protein [K09691; EC 7.5.2.14]
- lolC (KUK_0519): lipoprotein releasing system permease component [K09808]
- LolD (KUK_0520): lipoprotein-releasing system ATP-binding protein LolD [K09810; EC 7.6.2.-]
- KUK_0042: putative membrane protein [K07091]
- KUK_0272: putative membrane protein [K11720]
- KUK_1215: LptB ABC transporter, ATP-binding protein [K06861; EC 7.5.2.5]
- ftsX (KUK_0719): cell division protein FtsX [K09811]
- FtsE (KUK_0720): Cell division ATP-binding protein, FtsE [K09812]
- KUK_0567: ATP-binding, ABC transporter protein [K14698; EC 7.-.-.-]
- KUK_0566: ABC transporter, ATP-binding protein [K14699; EC 7.-.-.-]
- msbA (KUK_0990): Lipid A exporting ATP-binding/permease ABC transporter [K11085; EC 7.5.2.6]
- KUK_1014: ABC transporter, putative ATP-binding protein [K18893]
- KUK_0475: putative ABC transporter [K02471]
- KUK_0584: ABC type transport protein [K02471]
